Propanoate metabolism in Anaerococcus obesiensis ph10
Subsystem of AGORA2 Anaerococcus obesiensis ph10, a genome-scale metabolic model of Anaerococcus obesiensis ph10, version 2.01. It holds 3 reactions and 3 genes.

1. 2-Oxobutanoate formate lyase, EC 2.3.1.54
   2-Oxobutanoate + CoA → Formate + Propanoyl-CoA  (cytosol)
   Genes: HGAG_RS08140
   MetaNetX MNXR3938

2. Phosphate acetyltransferase, EC 2.3.1.8
   phosphate + Propanoyl-CoA → CoA + Propanoyl phosphate  (cytosol)
   Genes: HGAG_RS09070
   MetaNetX MNXR4501

3. Propionate kinase, EC 2.7.2.1
   ADP + Propanoyl phosphate ⇌ ATP + Propionate  (cytosol)
   Genes: HGAG_RS03720
   MetaNetX MNXR4375

Genes: HGAG_RS08140, HGAG_RS03720, HGAG_RS09070